Organism: Reinekea blandensis MED297. Proteins placed by automatic annotation (unreviewed entries).

Sub-pathway: 2-oxobutanoate from L-threonine
Step 1 of 1: threonine ammonia-lyase (EC 4.3.1.19). Genes: ilvA (MED297_20602, A4B9M5)
  L-threonine = 2-oxobutanoate + NH4(+) [RHEA:22108]

Sub-pathway: L-isoleucine from 2-oxobutanoate
Step 1 of 4: acetolactate synthase (EC 2.2.1.6). Genes: MED297_18151 (A4BJJ3), MED297_18156 (A4BJJ4)
  2 pyruvate + H(+) = (2S)-2-acetolactate + CO2 [RHEA:25249]
Step 2 of 4: ketol-acid reductoisomerase (NADP(+)) (EC 1.1.1.86); ketol-acid reductoisomerase [NAD(P)(+)] (EC 1.1.1.383). Genes: ilvC (MED297_18136, A4BJJ0)
  (2R)-2,3-dihydroxy-3-methylbutanoate + NADP(+) = (2S)-2-acetolactate + NADPH + H(+) [RHEA:22068]
  (2R,3R)-2,3-dihydroxy-3-methylpentanoate + NADP(+) = (S)-2-ethyl-2-hydroxy-3-oxobutanoate + NADPH + H(+) [RHEA:13493]
Step 3 of 4: dihydroxy-acid dehydratase (EC 4.2.1.9). Genes: ilvD (MED297_12125, A4BBF0)
  (2R,3R)-2,3-dihydroxy-3-methylpentanoate = (S)-3-methyl-2-oxopentanoate + H2O [RHEA:27694]
  (2R)-2,3-dihydroxy-3-methylbutanoate = 3-methyl-2-oxobutanoate + H2O [RHEA:24809]
Step 4 of 4: branched-chain-amino-acid transaminase (EC 2.6.1.42). Genes: MED297_10686 (A4BAL5)
  L-leucine + 2-oxoglutarate = 4-methyl-2-oxopentanoate + L-glutamate [RHEA:18321]
  L-isoleucine + 2-oxoglutarate = (S)-3-methyl-2-oxopentanoate + L-glutamate [RHEA:24801]
  L-valine + 2-oxoglutarate = 3-methyl-2-oxobutanoate + L-glutamate [RHEA:24813]

Pathway: L-isoleucine biosynthesis (amino-acid biosynthesis) in Reinekea blandensis MED297.
